# LOC103864545 targets

Organism: Brassica rapa
Source: PlantRegMap
Method: promoter motif matches that lie in conserved elements or pass the FunTFBS conservation filter

Targets with a functional binding site (FunTFBS) (33):
LOC103867634, LOC103862143, LOC103855183, LOC103854704, LOC103842166, LOC103845685, LOC103867156, LOC103850226, LOC103855179, LOC103874784, LOC103843051, LOC103832951, LOC103840171, LOC103842914, LOC103872852, LOC103847699, LOC103828892, LOC103870915, LOC103848941, TRNAR-CCG, LOC103853649, LOC103862683, LOC103855607, LOC103861445, LOC103844117,
LOC103859179, LOC103831280, LOC103846302, LOC103839294, LOC103867635, LOC103850756, LOC103872183, LOC103864619

Targets with a motif in a conserved element (197):
LOC103249153 LOC103827540 LOC103827648 LOC103827658 LOC103828082 LOC103828259 LOC103828321 LOC103828501 LOC103829273 LOC103829384 LOC103829489 LOC103829519 LOC103829700 LOC103829792 LOC103829805 LOC103830122 LOC103830704 LOC103831067 LOC103831234 LOC103831855 LOC103832018 LOC103832141 LOC103832354 LOC103832397 LOC103833292
LOC103833305 LOC103833355 LOC103833369 LOC103833891 LOC103834298 LOC103834346 LOC103834376 LOC103834515 LOC103834902 LOC103834968 LOC103835103 LOC103835725 LOC103835892 LOC103835975 LOC103836198 LOC103836235 LOC103836502 LOC103836905 LOC103836991 LOC103837434 LOC103837651 LOC103838453 LOC103838510 LOC103838547 LOC103838710
LOC103838869 LOC103839235 LOC103839347 LOC103839463 LOC103839905 LOC103840760 LOC103841159 LOC103841161 LOC103842143 LOC103842144 LOC103842229 LOC103842414 LOC103842436 LOC103842437 LOC103842489 LOC103842553 LOC103842858 LOC103843450 LOC103843532 LOC103843781 LOC103843831 LOC103843890 LOC103844925 LOC103845418 LOC103845442
LOC103845564 LOC103845785 LOC103845850 LOC103846123 LOC103846124 LOC103846461 LOC103846686 LOC103846883 LOC103846901 LOC103847111 LOC103847122 LOC103847123 LOC103847203 LOC103848457 LOC103848552 LOC103848902 LOC103849243 LOC103849253 LOC103849721 LOC103850473 LOC103850956 LOC103851332 LOC103851517 LOC103851628 LOC103852456
LOC103852749 LOC103852777 LOC103853010 LOC103853054 LOC103853276 LOC103853495 LOC103853627 LOC103853812 LOC103853824 LOC103854127 LOC103854138 LOC103854500 LOC103854504 LOC103854683 LOC103855704 LOC103855746 LOC103855981 LOC103855994 LOC103856009 LOC103856295 LOC103856578 LOC103857025 LOC103857231 LOC103857374 LOC103858025
LOC103858303 LOC103858374 LOC103858865 LOC103858866 LOC103858885 LOC103858887 LOC103859190 LOC103859229 LOC103859231 LOC103859800 LOC103860451 LOC103860885 LOC103861149 LOC103861461 LOC103861569 LOC103861580 LOC103861596 LOC103861688 LOC103862482 LOC103862524 LOC103862556 LOC103862939 LOC103863023 LOC103863810 LOC103864081
LOC103864353 LOC103864364 LOC103864621 LOC103864989 LOC103865168 LOC103866193 LOC103866236 LOC103866284 LOC103866508 LOC103867250 LOC103867338 LOC103867969 LOC103868913 LOC103869482 LOC103869637 LOC103869920 LOC103869933 LOC103869939 LOC103870079 LOC103870466 LOC103870625 LOC103871175 LOC103871764 LOC103872077 LOC103872122
LOC103872312 LOC103872401 LOC103872524 LOC103872604 LOC103872616 LOC103872939 LOC103873765 LOC103874446 LOC103874558 LOC103874560 LOC103874652 LOC103874674 LOC103874714 LOC103874726 LOC103875278 LOC103875382 TRNAD-GUC TRNAI-AAU TRNAL-AAG TRNAR-UCU TRNAT-CGU TRNAW-CCA

Product: transcription factor HHO5
